A KEGG organism pathway
Organism: Zhouia spongiae (Prokaryotes > Bacteria > Bacteroidota > Zhouia)
Derived from the reference map by orthology, which does not show that the pathway is active here.

Reactions:
- Cyclohexane-1-carboxylate => trans-4-Hydroxycyclohexanecarboxylate. Cyclohexane-1-carboxylate + 2 Reduced ferredoxin + Oxygen + 2 H+ <=> trans-4-Hydroxycyclohexanecarboxylate + 2 Oxidized ferredoxin + H2O (R13327, EC 1.14.15.40). Catalysed by ferredoxin, 2Fe-2S: MQE36_07190.
- 3-Oxoadipyl-CoA => Succinyl-CoA + Acetyl-CoA. Succinyl-CoA + Acetyl-CoA <=> CoA + 3-Oxoadipyl-CoA (R00829, EC 2.3.1.16). Catalysed by acetyl-CoA acyltransferase: MQE36_11155.
- 3-Hydroxypimeloyl-CoA => 3-Oxopimeloyl-CoA. 3-Hydroxypimeloyl-CoA + NAD+ <=> 3-Oxopimeloyl-CoA + NADH + H+ (R05305, EC 1.1.1.35). Catalysed by 3-hydroxyacyl-CoA dehydrogenase: MQE36_11160.
- 3-Oxopimeloyl-CoA => Glutaryl-CoA. 3-Oxopimeloyl-CoA + CoA <=> Glutaryl-CoA + Acetyl-CoA (R05586, EC 2.3.1.16). Catalysed by acetyl-CoA acyltransferase: MQE36_11155.
- Glutaryl-CoA => Crotonoyl-CoA. Glutaryl-CoA + Electron-transferring flavoprotein <=> Crotonoyl-CoA + Reduced electron-transferring flavoprotein + CO2 (R02488, EC 1.3.8.6). Catalysed by glutaryl-CoA dehydrogenase: MQE36_03695.
- (S)-3-Hydroxybutanoyl-CoA => Acetoacetyl-CoA. (S)-3-Hydroxybutanoyl-CoA + NADP+ <=> Acetoacetyl-CoA + NADPH + H+ (R01976, EC 1.1.1.157). Catalysed by 3-hydroxybutyryl-CoA dehydrogenase: MQE36_14130, MQE36_14665.
- Acetoacetyl-CoA => Acetyl-CoA. 2 Acetyl-CoA <=> CoA + Acetoacetyl-CoA (R00238, EC 2.3.1.16, 2.3.1.9). Catalysed by acetyl-CoA C-acetyltransferase: MQE36_16300; acetyl-CoA acyltransferase: MQE36_11155.

Name of this pathway: Benzoate degradation - Zhouia spongiae
KEGG pathway zsp00362
Class: Metabolism > Xenobiotics biodegradation and metabolism
